Trehalose biosynthesis in Vulgatibacter incomptus

Class: Glycan biosynthesis. Proteins placed by automatic annotation (unreviewed entries).

Other members. Genes: AKJ08_0079 (A0A0K1P855)
